EMBL GEMs Campylobacter volucris LMG 24379: Vitamins and Cofactor Biosynthesis
Organism: Campylobacter volucris LMG 24379
7 reactions and 5 genes.
The model file names no subsystems; reactions are grouped by the subsystem or pathway that their identifiers have in BiGG, VMH, KEGG or MetaCyc, so a group may be only a fragment of its pathway.

reaction | equation | compartment | EC | gene rule | PMID
ACPS: Acyl Carrier Protein Synthase | Coenzyme A + H2O => 2 H+ + Pantetheine 4'-phosphate + Adenosine 3',5'-bisphosphate | cytosol | 3.6.1.- | acpS [WP_039665108_1] | -
FUTS: Futalosine synthase | Chorismate + H+ + IMP + Phosphoenolpyruvate => CO2 + 2 Phosphate + Pyruvate + Futalosine | cytosol | - | - | -
FUTH: Futalosine hydrolase | H2O + Futalosine => Hypoxanthine + De-hypoxanthine futalosine | cytosol | 3.2.2.26 | - | -
DHXFUTC: Dehypoxanthinylfutalosine cyclase | 2 S-Adenosyl-L-methionine + 2 Flavodoxin reduced + De-hypoxanthine futalosine => 2 5'-Deoxyadenosine + 2 Flavodoxin semi oxidized + 2 L-Methionine + Cyclic de-hypoxanthine futalosine | cytosol | - | mqnE [WP_039665238_1] or CVOLT_RS03470 [WP_039665452_1] | -
DHNAS: 1,4-dihydroxy-6-naphthoate synthase | Cyclic de-hypoxanthine futalosine => 1,4-Dihydroxy-2-naphthoate + D-Glyceraldehyde | cytosol | - | CVOLT_RS00740 [WP_039664997_1] | -
MTHFR: 5,10-methylenetetrahydrofolate reductase (FADH2) | Flavin adenine dinucleotide reduced + H+ + 5,10-Methylenetetrahydrofolate => 5-Methyltetrahydrofolate + Flavin adenine dinucleotide oxidized | cytosol | 1.7.99.5 | - | -
PPNCL: Phosphopantothenate-cysteine ligase | D-4'-Phosphopantothenate + CTP + L-Cysteine => N-((R)-4-Phosphopantothenoyl)-L-cysteine + CDP + H+ + Phosphate | cytosol | 6.3.2.5 | coaBC [WP_039665695_1] | -